Cytoskeleton organisation > actin and tubulin folding > Prefoldin co-chaperone complex > component PFD5
Salvia bowleyana, MapMan bin assignment (PLAZA 5.0)

Identifier: 20.3.2.5
Parent bin: Cytoskeleton organisation > actin and tubulin folding > Prefoldin co-chaperone complex

Genes assigned to this bin (2):
- SalBow3G1738
- SalBow2G0865
